Cell Envelope Biosynthesis in Oenococcus oeni PSU 1
Subsystem of EMBL GEMs Oenococcus oeni PSU 1, a genome-scale metabolic model of Oenococcus oeni PSU 1. It holds 104 reactions and 28 genes.
The model file names no subsystems; reactions are grouped by the subsystem or pathway that their identifiers have in BiGG, VMH, KEGG or MetaCyc, so a group may be only a fragment of its pathway.

reaction | equation | compartment | EC | gene rule | PMID
3OAR40: 3-oxoacyl-[acyl-carrier-protein] reductase (n-C4:0) | Acetoacetyl-ACP + H+ + NADPH <=> (3R)-3-Hydroxyacyl-[acyl-carrier protein] + NADP+ | cytosol | 1.1.1.100 | J3U91_RS06845 [WP_002818545_1] or WP_011677771.1 | -
3HAD40: 3-hydroxyacyl-[acyl-carrier-protein] dehydratase (n-C4:0) | (3R)-3-Hydroxyacyl-[acyl-carrier protein] => But-2-enoyl-[acyl-carrier protein] + H2O | cytosol | 4.2.1.58 | fabZ [WP_002819402_1] | -
EAR40x: Enoyl-[acyl-carrier-protein] reductase (NADH) (n-C4:0) | But-2-enoyl-[acyl-carrier protein] + H+ + NADH => Butyryl-ACP (n-C4:0ACP) + NAD+ | cytosol | 2.3.1.- | WP_011677772.1 | -
3OAS60: 3-oxoacyl-[acyl-carrier-protein] synthase (n-C6:0) | Butyryl-ACP (n-C4:0ACP) + H+ + Malonyl-[acyl-carrier protein] => 3-Oxohexanoyl-[acyl-carrier protein] + Acyl carrier protein + CO2 | cytosol | 2.3.1.86 | fabF [WP_002819404_1] or WP_011677773.1 | -
3OAR60: 3-oxoacyl-[acyl-carrier-protein] reductase (n-C6:0) | 3-Oxohexanoyl-[acyl-carrier protein] + H+ + NADPH <=> (R)-3-Hydroxyhexanoyl-[acyl-carrier protein] + NADP+ | cytosol | 2.3.1.86 | J3U91_RS06845 [WP_002818545_1] or WP_011677771.1 | -
3HAD60: 3-hydroxyacyl-[acyl-carrier-protein] dehydratase (n-C6:0) | (R)-3-Hydroxyhexanoyl-[acyl-carrier protein] => H2O + Trans-Hex-2-enoyl-[acyl-carrier protein] | cytosol | 4.2.1.59 | fabZ [WP_002819402_1] | -
EAR60x: Enoyl-[acyl-carrier-protein] reductase (NADH) (n-C6:0) | H+ + NADH + Trans-Hex-2-enoyl-[acyl-carrier protein] => Hexanoyl-ACP (n-C6:0ACP) + NAD+ | cytosol | 2.3.1.- | WP_011677772.1 | -
3OAS80: 3-oxoacyl-[acyl-carrier-protein] synthase (n-C8:0) | H+ + Hexanoyl-ACP (n-C6:0ACP) + Malonyl-[acyl-carrier protein] => 3-Oxooctanoyl-[acyl-carrier protein] + Acyl carrier protein + CO2 | cytosol | 2.3.1.86 | fabF [WP_002819404_1] or WP_011677773.1 | -
3OAR80: 3-oxoacyl-[acyl-carrier-protein] reductase (n-C8:0) | 3-Oxooctanoyl-[acyl-carrier protein] + H+ + NADPH <=> (R)-3-Hydroxyoctanoyl-[acyl-carrier protein] + NADP+ | cytosol | 2.3.1.86 | J3U91_RS06845 [WP_002818545_1] or WP_011677771.1 | -
3HAD80: 3-hydroxyacyl-[acyl-carrier-protein] dehydratase (n-C8:0) | (R)-3-Hydroxyoctanoyl-[acyl-carrier protein] => H2O + Trans-Oct-2-enoyl-[acyl-carrier protein] | cytosol | 4.2.1.59 | fabZ [WP_002819402_1] | -
EAR80x: Enoyl-[acyl-carrier-protein] reductase (NADH) (n-C8:0) | H+ + NADH + Trans-Oct-2-enoyl-[acyl-carrier protein] => NAD+ + Octanoyl-ACP (n-C8:0ACP) | cytosol | 2.3.1.- | WP_011677772.1 | -
3OAS100: 3-oxoacyl-[acyl-carrier-protein] synthase (n-C10:0) | H+ + Malonyl-[acyl-carrier protein] + Octanoyl-ACP (n-C8:0ACP) => 3-Oxodecanoyl-[acyl-carrier protein] + Acyl carrier protein + CO2 | cytosol | 2.3.1.86 | fabF [WP_002819404_1] or WP_011677773.1 | -
3OAR100: 3-oxoacyl-[acyl-carrier-protein] reductase (n-C10:0) | 3-Oxodecanoyl-[acyl-carrier protein] + H+ + NADPH <=> (R)-3-Hydroxydecanoyl-[acyl-carrier protein] + NADP+ | cytosol | 2.3.1.86 | J3U91_RS06845 [WP_002818545_1] or WP_011677771.1 | -
3HAD100: 3-hydroxyacyl-[acyl-carrier-protein] dehydratase (n-C10:0) | (R)-3-Hydroxydecanoyl-[acyl-carrier protein] => H2O + Trans-Dec-2-enoyl-[acyl-carrier protein] | cytosol | 4.2.1.59 | fabZ [WP_002819402_1] | -
EAR100x: Enoyl-[acyl-carrier-protein] reductase (NADH) (n-C10:0) | H+ + NADH + Trans-Dec-2-enoyl-[acyl-carrier protein] => Decanoyl-ACP (n-C10:0ACP) + NAD+ | cytosol | 2.3.1.- | WP_011677772.1 | -
3OAS120: 3-oxoacyl-[acyl-carrier-protein] synthase (n-C12:0) | Decanoyl-ACP (n-C10:0ACP) + H+ + Malonyl-[acyl-carrier protein] => 3-Oxododecanoyl-[acyl-carrier protein] + Acyl carrier protein + CO2 | cytosol | 2.3.1.86 | fabF [WP_002819404_1] or WP_011677773.1 | -
3OAR120: 3-oxoacyl-[acyl-carrier-protein] reductase (n-C12:0) | 3-Oxododecanoyl-[acyl-carrier protein] + H+ + NADPH <=> (R)-3-Hydroxydodecanoyl-[acyl-carrier protein] + NADP+ | cytosol | 2.3.1.86 | J3U91_RS06845 [WP_002818545_1] or WP_011677771.1 | -
3HAD120: 3-hydroxyacyl-[acyl-carrier-protein] dehydratase (n-C12:0) | (R)-3-Hydroxydodecanoyl-[acyl-carrier protein] => H2O + Trans-Dodec-2-enoyl-[acyl-carrier protein] | cytosol | 4.2.1.59 | fabZ [WP_002819402_1] | -
EAR120x: Enoyl-[acyl-carrier-protein] reductase (NADH) (n-C12:0) | H+ + NADH + Trans-Dodec-2-enoyl-[acyl-carrier protein] => Dodecanoyl-ACP (n-C12:0ACP) + NAD+ | cytosol | 2.3.1.- | WP_011677772.1 | -
3OAS140: 3-oxoacyl-[acyl-carrier-protein] synthase (n-C14:0) | Dodecanoyl-ACP (n-C12:0ACP) + H+ + Malonyl-[acyl-carrier protein] => 3-Oxotetradecanoyl-[acyl-carrier protein] + Acyl carrier protein + CO2 | cytosol | 2.3.1.86 | fabF [WP_002819404_1] or WP_011677773.1 | -
3OAR140: 3-oxoacyl-[acyl-carrier-protein] reductase (n-C14:0) | 3-Oxotetradecanoyl-[acyl-carrier protein] + H+ + NADPH <=> (R)-3-Hydroxytetradecanoyl-[acyl-carrier protein] + NADP+ | cytosol | 2.3.1.86 | J3U91_RS06845 [WP_002818545_1] or WP_011677771.1 | -
3HAD140: 3-hydroxyacyl-[acyl-carrier-protein] dehydratase (n-C14:0) | (R)-3-Hydroxytetradecanoyl-[acyl-carrier protein] => H2O + Trans-Tetradec-2-enoyl-[acyl-carrier protein] | cytosol | 4.2.1.59 | fabZ [WP_002819402_1] | -
EAR140x: Enoyl-[acyl-carrier-protein] reductase (NADH) (n-C14:0) | H+ + NADH + Trans-Tetradec-2-enoyl-[acyl-carrier protein] => Myristoyl-ACP (n-C14:0ACP) + NAD+ | cytosol | 2.3.1.- | WP_011677772.1 | -
3OAS160: 3-oxoacyl-[acyl-carrier-protein] synthase (n-C16:0) | H+ + Malonyl-[acyl-carrier protein] + Myristoyl-ACP (n-C14:0ACP) => 3-Oxohexadecanoyl-[acyl-carrier protein] + Acyl carrier protein + CO2 | cytosol | 2.3.1.86 | fabF [WP_002819404_1] or WP_011677773.1 | -
3OAR160: 3-oxoacyl-[acyl-carrier-protein] reductase (n-C16:0) | 3-Oxohexadecanoyl-[acyl-carrier protein] + H+ + NADPH <=> R-3-hydroxypalmitoyl-[acyl-carrier protein] + NADP+ | cytosol | 2.3.1.86 | J3U91_RS06845 [WP_002818545_1] or WP_011677771.1 | -
3HAD160: 3-hydroxyacyl-[acyl-carrier-protein] dehydratase (n-C16:0) | R-3-hydroxypalmitoyl-[acyl-carrier protein] => H2O + Trans-Hexadec-2-enoyl-[acyl-carrier protein] | cytosol | 4.2.1.59 | fabZ [WP_002819402_1] | -
EAR160x: Enoyl-[acyl-carrier-protein] reductase (NADH) (n-C16:0) | H+ + NADH + Trans-Hexadec-2-enoyl-[acyl-carrier protein] => NAD+ + Palmitoyl-ACP (n-C16:0ACP) | cytosol | 1.3.1.9 | WP_011677772.1 | -
3OAS180: 3-oxoacyl-[acyl-carrier-protein] synthase (n-C18:0) | H+ + Malonyl-[acyl-carrier protein] + Palmitoyl-ACP (n-C16:0ACP) => 3-Oxooctadecanoyl-[acyl-carrier protein] + Acyl carrier protein + CO2 | cytosol | 2.3.1.41 | fabF [WP_002819404_1] or WP_011677773.1 | -
3OAR180: 3-oxoacyl-[acyl-carrier-protein] reductase (n-C18:0) | 3-Oxooctadecanoyl-[acyl-carrier protein] + H+ + NADPH <=> (R)-3-Hydroxyoctadecanoyl-[acyl-carrier protein] + NADP+ | cytosol | 1.1.1.100 | J3U91_RS06845 [WP_002818545_1] or WP_011677771.1 | -
3HAD180: 3-hydroxyacyl-[acyl-carrier-protein] dehydratase (n-C18:0) | (R)-3-Hydroxyoctadecanoyl-[acyl-carrier protein] => H2O + Trans-octadec-2-enoyl-[acyl-carrier protein] | cytosol | 4.2.1.61 | fabZ [WP_002819402_1] | -
EAR180x: Enoyl-[acyl-carrier-protein] reductase (NADH) (n-C18:0) | H+ + NADH + Trans-octadec-2-enoyl-[acyl-carrier protein] => NAD+ + Octadecanoyl-ACP (n-C18:0ACP) | cytosol | 1.3.1.9 | WP_011677772.1 | -
AACPS1: Acyl-[acyl-carrier-protein] synthetase (n-C14:0) | Acyl carrier protein + ATP + Tetradecanoate (n-C14:0) => AMP + Myristoyl-ACP (n-C14:0ACP) + Diphosphate | cytosol | 6.2.1.20 | - | -
AACPS3: Acyl-[acyl-carrier-protein] synthetase  (n-C16:0) | Acyl carrier protein + ATP + Hexadecanoate (n-C16:0) => AMP + Palmitoyl-ACP (n-C16:0ACP) + Diphosphate | cytosol | 6.2.1.20 | - | -
AACPS4: Acyl-[acyl-carrier-protein] synthetase  (n-C16:1) | Acyl carrier protein + ATP + Hexadecenoate (n-C16:1) => AMP + Cis-hexadec-9-enoyl-[acyl-carrier protein] (n-C16:1) + Diphosphate | cytosol | - | - | -
3OAS181: 3-oxoacyl-[acyl-carrier-protein] synthase (n-C18:1) | H+ + Cis-hexadec-9-enoyl-[acyl-carrier protein] (n-C16:1) + Malonyl-[acyl-carrier protein] => 3-oxo-cis-vacc-11-enoyl-[acyl-carrier protein] + Acyl carrier protein + CO2 | cytosol | 2.3.1.179 | fabF [WP_002819404_1] or WP_011677773.1 | -
3OAR181: 3-oxoacyl-[acyl-carrier-protein] reductase (n-C18:1) | 3-oxo-cis-vacc-11-enoyl-[acyl-carrier protein] + H+ + NADPH => (R)-3-hydroxy-cis-vacc-11-enoyl-[acyl-carrier protein] + NADP+ | cytosol | 1.1.1.100 | J3U91_RS06845 [WP_002818545_1] or WP_011677771.1 | -
3HAD181: 3-hydroxyacyl-[acyl-carrier-protein] dehydratase (n-C18:1) | (R)-3-hydroxy-cis-vacc-11-enoyl-[acyl-carrier protein] => H2O + Trans-3-cis-11-vacceoyl-[acyl-carrier protein] | cytosol | 4.2.1.61 | fabZ [WP_002819402_1] | -
EAR181x: Enoyl-[acyl-carrier-protein] reductase (NADH) (n-C18:1) | H+ + NADH + Trans-3-cis-11-vacceoyl-[acyl-carrier protein] => NAD+ + Cis-octadec-11-enoyl-[acyl-carrier protein] (n-C18:1) | cytosol | 1.3.1.9 | WP_011677772.1 | -
AACPS5: Acyl-[acyl-carrier-protein] synthetase  (n-C18:1) | Acyl carrier protein + ATP + Octadecenoate (n-C18:1) => AMP + Cis-octadec-11-enoyl-[acyl-carrier protein] (n-C18:1) + Diphosphate | cytosol | - | - | -
AACPS6: Acyl-[acyl-carrier-protein] synthetase  (n-C18:0) | Acyl carrier protein + ATP + Octadecanoate (n-C18:0) => AMP + Octadecanoyl-ACP (n-C18:0ACP) + Diphosphate | cytosol | 6.2.1.20 | - | -
AACPS7: Acyl-[acyl-carrier-protein] synthetase  (n-C12:0) | Acyl carrier protein + ATP + Dodecanoate (n-C12:0) => AMP + Dodecanoyl-ACP (n-C12:0ACP) + Diphosphate | cytosol | 6.2.1. | - | -
AACPS9: Acyl-[acyl-carrier-protein] synthetase  (n-C8:0) | Acyl carrier protein + ATP + Octanoate (n-C8:0) => AMP + Octanoyl-ACP (n-C8:0ACP) + Diphosphate | cytosol | 6.2.1. | - | -
T2DECAI: Trans-2-decenoyl-ACP isomerase | Trans-Dec-2-enoyl-[acyl-carrier protein] <=> Cis-dec-3-enoyl-[acyl-carrier protein] (n-C10:1) | cytosol | - | - | -
3OAS121: 3-oxoacyl-[acyl-carrier-protein] synthase (n-C12:1) | Cis-dec-3-enoyl-[acyl-carrier protein] (n-C10:1) + H+ + Malonyl-[acyl-carrier protein] => 3-oxo-cis-dodec-5-enoyl-[acyl-carrier protein] + Acyl carrier protein + CO2 | cytosol | 2.3.1.41 | fabF [WP_002819404_1] or WP_011677773.1 | -
3OAR121: 3-oxoacyl-[acyl-carrier-protein] reductase (n-C12:1) | 3-oxo-cis-dodec-5-enoyl-[acyl-carrier protein] + H+ + NADPH => (R)-3-hydroxy-cis-dodec-5-enoyl-[acyl-carrier protein] + NADP+ | cytosol | 1.1.1.100 | J3U91_RS06845 [WP_002818545_1] or WP_011677771.1 | -
3HAD121: 3-hydroxyacyl-[acyl-carrier-protein] dehydratase (n-C12:1) | (R)-3-hydroxy-cis-dodec-5-enoyl-[acyl-carrier protein] => H2O + Trans-3-cis-5-dodecenoyl-[acyl-carrier protein] | cytosol | 4.2.1.61 | fabZ [WP_002819402_1] | -
EAR121x: Enoyl-[acyl-carrier-protein] reductase (NADH) (n-C12:1) | H+ + NADH + Trans-3-cis-5-dodecenoyl-[acyl-carrier protein] => Cis-dodec-5-enoyl-[acyl-carrier protein] (n-C12:1) + NAD+ | cytosol | 1.3.1.9 | WP_011677772.1 | -
3OAS141: 3-oxoacyl-[acyl-carrier-protein] synthase (n-C14:1) | Cis-dodec-5-enoyl-[acyl-carrier protein] (n-C12:1) + H+ + Malonyl-[acyl-carrier protein] => 3-oxo-cis-myristol-7-eoyl-[acyl-carrier protein] + Acyl carrier protein + CO2 | cytosol | 2.3.1.41 | fabF [WP_002819404_1] or WP_011677773.1 | -
3OAR141: 3-oxoacyl-[acyl-carrier-protein] reductase (n-C14:1) | 3-oxo-cis-myristol-7-eoyl-[acyl-carrier protein] + H+ + NADPH => (R)-3-hydroxy-cis-myristol-7-eoyl-[acyl-carrier protein] + NADP+ | cytosol | 1.1.1.100 | J3U91_RS06845 [WP_002818545_1] or WP_011677771.1 | -
3HAD141: 3-hydroxyacyl-[acyl-carrier-protein] dehydratase (n-C14:1) | (R)-3-hydroxy-cis-myristol-7-eoyl-[acyl-carrier protein] => H2O + Trans-3-cis-7-myristoleoyl-[acyl-carrier protein] | cytosol | 4.2.1.61 | fabZ [WP_002819402_1] | -
EAR141x: Enoyl-[acyl-carrier-protein] reductase (NADH) (n-C14:1) | H+ + NADH + Trans-3-cis-7-myristoleoyl-[acyl-carrier protein] => NAD+ + Cis-tetradec-7-enoyl-[acyl-carrier protein] (n-C14:1) | cytosol | 1.3.1.9 | WP_011677772.1 | -
3OAS161: 3-oxoacyl-[acyl-carrier-protein] synthase (n-C16:1) | H+ + Malonyl-[acyl-carrier protein] + Cis-tetradec-7-enoyl-[acyl-carrier protein] (n-C14:1) => 3-oxo-cis-palm-9-eoyl-[acyl-carrier protein] + Acyl carrier protein + CO2 | cytosol | 2.3.1.41 | fabF [WP_002819404_1] or WP_011677773.1 | -
3OAR161: 3-oxoacyl-[acyl-carrier-protein] reductase (n-C16:1) | 3-oxo-cis-palm-9-eoyl-[acyl-carrier protein] + H+ + NADPH => (R)-3-hydroxy-cis-palm-9-eoyl-[acyl-carrier protein] + NADP+ | cytosol | 1.1.1.100 | J3U91_RS06845 [WP_002818545_1] or WP_011677771.1 | -
3HAD161: 3-hydroxyacyl-[acyl-carrier-protein] dehydratase (n-C16:1) | (R)-3-hydroxy-cis-palm-9-eoyl-[acyl-carrier protein] => H2O + Trans-3-cis-9-palmitoleoyl-[acyl-carrier protein] | cytosol | 4.2.1.61 | fabZ [WP_002819402_1] | -
EAR161x: Enoyl-[acyl-carrier-protein] reductase (NADH) (n-C16:1) | H+ + NADH + Trans-3-cis-9-palmitoleoyl-[acyl-carrier protein] => Cis-hexadec-9-enoyl-[acyl-carrier protein] (n-C16:1) + NAD+ | cytosol | 1.3.1.9 | WP_011677772.1 | -
ALAALAr: D-alanine-D-alanine ligase (reversible) | 2 D-Alanine + ATP <=> ADP + D-Alanyl-D-alanine + H+ + Phosphate | cytosol | 6.3.2.4 | J3U91_RS07010 [WP_002820152_1] | -
UGMDDS: UDP-N-acetylmuramoyl-L-alanyl-D-glutamyl-meso-2,6-diaminopimeloyl-D-alanyl-D-alanine synthetase | D-Alanyl-D-alanine + ATP + UDP-N-acetylmuramoyl-L-alanyl-D-gamma-glutamyl-meso-2,6-diaminopimelate => ADP + H+ + Phosphate + UDP-N-acetylmuramoyl-L-alanyl-D-glutamyl-meso-2,6-diaminopimeloyl-D-alanyl-D-alanine | cytosol | 6.3.2.10 | WP_011677797.1 | -
PAPPT3: Phospho-N-acetylmuramoyl-pentapeptide-transferase (meso-2,6-diaminopimelate) | Undecaprenyl phosphate + UDP-N-acetylmuramoyl-L-alanyl-D-glutamyl-meso-2,6-diaminopimeloyl-D-alanyl-D-alanine => Undecaprenyl-diphospho-N-acetylmuramoyl-L-alanyl-D-glutamyl-meso-2,6-diaminopimeloyl-D-alanyl-D-alanine + UMP | cytosol | 2.7.8.13 | WP_011677633.1 | -
UAGPT3: UDP-N-acetylglucosamine-N-acetylmuramyl-(pentapeptide)pyrophosphoryl-undecaprenol N-acetylglucosamine transferase | UDP-N-acetyl-D-glucosamine + Undecaprenyl-diphospho-N-acetylmuramoyl-L-alanyl-D-glutamyl-meso-2,6-diaminopimeloyl-D-alanyl-D-alanine => H+ + Undecaprenyl-diphospho-N-acetylmuramoyl-(N-acetylglucosamine)-L-ala-D-glu-meso-2,6-diaminopimeloyl-D-ala-D-ala + UDP | cytosol | 2.4.1.227 | WP_011677631.1 | -
FACOAE140: Fatty-acid-CoA thioesterase (tetradecanoate) | H2O + Tetradecanoyl-CoA (n-C14:0CoA) => CoA + H+ + Tetradecanoate (n-C14:0) | cytosol | 3.1.2.2 | - | -
FACOAE181: Fatty-acid-CoA thioesterase (octadecenoate) | H2O + Octadecenoyl-CoA (n-C18:1CoA) => CoA + H+ + Octadecenoate (n-C18:1) | cytosol | - | - | -
FACOAE80: Fatty-acid-CoA thioesterase (octanoate) | H2O + Octanoyl-CoA (n-C8:0CoA) => CoA + H+ + Octanoate (n-C8:0) | cytosol | - | - | -
FACOAL141t2pp: Fatty-acid-CoA ligase (tetradecenoate transport via vectoral Co-A coupling) | ATP [cytosol] + CoA [cytosol] + H+ [periplasm] + Tetradecenoate (n-C14:1) [periplasm] => AMP [cytosol] + H+ [cytosol] + Diphosphate [cytosol] + Tetradecenoyl-CoA (n-C14:1CoA) [cytosol] | several | - | - | -
FACOAE141: Fatty-acid-CoA thioesterase (tetradecenoate) | H2O + Tetradecenoyl-CoA (n-C14:1CoA) => CoA + H+ + Tetradecenoate (n-C14:1) | cytosol | - | - | -
FACOAL161t2pp: Fatty-acid-CoA ligase (hexadecenoate transport via vectoral Co-A coupling) | ATP [cytosol] + CoA [cytosol] + H+ [periplasm] + Hexadecenoate (n-C16:1) [periplasm] => AMP [cytosol] + H+ [cytosol] + Hexadecenoyl-CoA (n-C16:1CoA) [cytosol] + Diphosphate [cytosol] | several | - | - | -
FACOAE161: Fatty-acid-CoA thioesterase (hexadecenoate) | H2O + Hexadecenoyl-CoA (n-C16:1CoA) => CoA + H+ + Hexadecenoate (n-C16:1) | cytosol | - | - | -
G1PACT: Glucosamine-1-phosphate N-acetyltransferase | Acetyl-CoA + D-Glucosamine 1-phosphate => N-Acetyl-D-glucosamine 1-phosphate + CoA + H+ | cytosol | 2.3.1.157 | WP_011677759.1 | -
UAGDP: UDP-N-acetylglucosamine diphosphorylase | N-Acetyl-D-glucosamine 1-phosphate + H+ + UTP => Diphosphate + UDP-N-acetyl-D-glucosamine | cytosol | 2.7.7.23 | WP_011677759.1 | -
UAGCVT: UDP-N-acetylglucosamine 1-carboxyvinyltransferase | Phosphoenolpyruvate + UDP-N-acetyl-D-glucosamine => Phosphate + UDP-N-acetyl-3-O-(1-carboxyvinyl)-D-glucosamine | cytosol | 2.5.1.7 | - | -
UAPGR: UDP-N-acetylenolpyruvoylglucosamine reductase | H+ + NADPH + UDP-N-acetyl-3-O-(1-carboxyvinyl)-D-glucosamine => NADP+ + UDP-N-acetylmuramate | cytosol | 1.3.1.98 | WP_079994135.1 | -
UAMAS: UDP-N-acetylmuramoyl-L-alanine synthetase | L-Alanine + ATP + UDP-N-acetylmuramate => ADP + H+ + Phosphate + UDP-N-acetylmuramoyl-L-alanine | cytosol | 6.3.2.8 | WP_002821531.1 | -
UAMAGS: UDP-N-acetylmuramoyl-L-alanyl-D-glutamate synthetase | ATP + D-Glutamate + UDP-N-acetylmuramoyl-L-alanine => ADP + H+ + Phosphate + UDP-N-acetylmuramoyl-L-alanyl-D-glutamate | cytosol | 6.3.2.9 | WP_011677632.1 | -
UAAGDS: UDP-N-acetylmuramoyl-L-alanyl-D-glutamyl-meso-2,6-diaminopimelate synthetase | Meso-2,6-Diaminoheptanedioate + ATP + UDP-N-acetylmuramoyl-L-alanyl-D-glutamate => ADP + H+ + Phosphate + UDP-N-acetylmuramoyl-L-alanyl-D-gamma-glutamyl-meso-2,6-diaminopimelate | cytosol | 6.3.2.13 | WP_011677571.1 or WP_032808871.1 | -
G1PCTYT: Alpha-D-glucose cytidylyltransferase | CTP + D-Glucose 1-phosphate + H+ <=> Diphosphate + CDP-glucose | cytosol | 2.7.7.33 | - | -
CDPGLC46DH: CDP glucose 4 6 dehydratase | CDP-glucose => H2O + CDP-4-dehydro-6-deoxy-D-glucose | cytosol | 4.2.1.45 | - | -
CDP4D6DGLCRx: CDP 4 dehydro 6 deoxyglucose reductase | H+ + NADH + CDP-4-dehydro-6-deoxy-D-glucose => H2O + NAD+ + CDP-4-dehydro-3-6-dideoxy-D-glucose | cytosol | - | - | -
CDPABEQS: CDP abequose synthase | H+ + NADH + CDP-4-dehydro-3-6-dideoxy-D-glucose => NAD+ + CDP-abequose | cytosol | - | - | -
UDCPAT: Abequosyl transferase | CDP-abequose + Undecaprenyl diphosphate galactose-rhamnose-mannose => CDP + H+ + Undecaprenyl diphosphate galactose-rhamnose-mannose-abequose | cytosol | - | - | -
OACT: O-antigen Acetyl-Transferase | Acetyl-CoA + Undecaprenyl diphosphate galactose-rhamnose-mannose-abequose => CoA + Undecaprenyl diphosphate galactose-rhamnose-mannose-abequose-acetyl | cytosol | - | - | -
G1PTT: Glucose-1-phosphate thymidylyltransferase | DTTP + D-Glucose 1-phosphate + H+ => DTDPglucose + Diphosphate | cytosol | 2.7.7.24 | WP_002817303.1 | -
TDPGDH: DTDPglucose 4,6-dehydratase | DTDPglucose => DTDP-4-dehydro-6-deoxy-D-glucose + H2O | cytosol | 4.2.1.46 | rfbB [WP_002820835_1] | -
TDPDRE: DTDP-4-dehydrorhamnose 3,5-epimerase | DTDP-4-dehydro-6-deoxy-D-glucose => DTDP-4-dehydro-6-deoxy-L-mannose | cytosol | 5.1.3.13 | rfbC [WP_002820836_1] | -
TDPDRR: DTDP-4-dehydrorhamnose reductase | DTDP-4-dehydro-6-deoxy-L-mannose + H+ + NADPH => DTDP-L-rhamnose + NADP+ | cytosol | 1.1.1.133 | WP_002821726.1 | -
UDCPRT: Rhamnosyl transferase | DTDP-L-rhamnose + Undecaprenyl diphosphate galactose => DTDP + H+ + Undecaprenyl diphosphate galactose-rhamnose | cytosol | - | - | -
UDCPMT: Mannosyl transferase | GDP-D-mannose + Undecaprenyl diphosphate galactose-rhamnose => GDP + H+ + Undecaprenyl diphosphate galactose-rhamnose-mannose | cytosol | - | - | -
GALUi: UTP-glucose-1-phosphate uridylyltransferase (irreversible) | D-Glucose 1-phosphate + H+ + UTP => Diphosphate + UDPglucose | cytosol | 2.7.7.9 | galU [WP_002818421_1] | -
UDPGD: UDPglucose 6-dehydrogenase | H2O + 2 NAD+ + UDPglucose => 3 H+ + 2 NADH + UDP-D-glucuronate | cytosol | 1.1.1.22 | WP_002817701.1 | -
GF6PTA: Glutamine-fructose-6-phosphate transaminase | D-Fructose 6-phosphate + L-Glutamine => D-Glucosamine 6-phosphate + L-Glutamate | cytosol | 2.6.1.16 | glmS [WP_002818495_1] | -
PGAMT: Phosphoglucosamine mutase | D-Glucosamine 1-phosphate <=> D-Glucosamine 6-phosphate | cytosol | 5.4.2.10 | - | -
GLUR: Glutamate racemase | D-Glutamate <=> L-Glutamate | cytosol | 5.1.1.3 | murI [WP_002820139_1] | -
MAN1PT2: Mannose-1-phosphate guanylyltransferase (GDP) | GDP + H+ + D-Mannose 1-phosphate => GDP-D-mannose + Phosphate | cytosol | 2.7.7.22 | - | -
MDDCP5ex: Murein D,D-carboxypeptidase (murein5p3p) (periplasm) | H2O + Two linked disacharide pentapeptide and tripeptide murein units (uncrosslinked, middle of chain) => D-Alanine + Two linked disacharide tetrapeptide and tripeptide murein units (uncrosslinked, middle of chain) | extracellular space | 3.4.16.4 | J3U91_RS00480 [WP_002818034_1] | -
MPTGex: Murein polymerizing transglycosylase | 2 Undecaprenyl-diphospho-N-acetylmuramoyl-(N-acetylglucosamine)-L-ala-D-glu-meso-2,6-diaminopimeloyl-D-ala-D-ala => 2 H+ + Two linked disacharide pentapeptide murein units (uncrosslinked, middle of chain) + 2 Undecaprenyl diphosphate | extracellular space | - | WP_011677573.1 | -
MCTP1Aex: Murein crosslinking transpeptidase 1A:(A2pm->D-ala) (periplasm) | Two linked disacharide pentapeptide murein units (uncrosslinked, middle of chain) => D-Alanine + Two disacharide linked murein units, pentapeptide crosslinked tetrapeptide (A2pm->D-ala) (middle of chain) | extracellular space | - | WP_011677573.1 | -
MDDCP1ex: Murein D,D-carboxypeptidase (murein5px4p) (periplasm) | H2O + Two disacharide linked murein units, pentapeptide crosslinked tetrapeptide (A2pm->D-ala) (middle of chain) => D-Alanine + Two disacharide linked murein units, tetrapeptide corsslinked tetrapeptide (A2pm->D-ala) (middle of chain) | extracellular space | 3.4.16.4 | J3U91_RS00480 [WP_002818034_1] | -
MCTP1Bex: Murein crosslinking transpeptidase 1B:(A2pm->A2pm) (periplasm) | Two linked disacharide pentapeptide murein units (uncrosslinked, middle of chain) => D-Alanyl-D-alanine + Two disacharide linked murein units, pentapeptide corsslinked tripeptide (A2pm->A2pm) (middle of chain) | extracellular space | - | WP_011677573.1 | -
MDDCP3ex: Murein D,D-carboxypeptidase (murein5p5p) (periplasm) | H2O + Two linked disacharide pentapeptide murein units (uncrosslinked, middle of chain) => D-Alanine + Two linked disacharide pentapeptide and tetrapeptide murein units (uncrosslinked, middle of chain) | extracellular space | 3.4.16.4 | J3U91_RS00480 [WP_002818034_1] | -
MDDCP4ex: Murein D,D-carboxypeptidase (murein5p4p) (periplasm) | H2O + Two linked disacharide pentapeptide and tetrapeptide murein units (uncrosslinked, middle of chain) => D-Alanine + Two linked disacharide tetrapeptide murein units (uncrosslinked, middle of chain) | extracellular space | 3.4.16.4 | J3U91_RS00480 [WP_002818034_1] | -
MPTG2ex: Murein polymerizing transglycosylase 2 (three linked units) | Two linked disacharide pentapeptide murein units (uncrosslinked, middle of chain) + Undecaprenyl-diphospho-N-acetylmuramoyl-(N-acetylglucosamine)-L-ala-D-glu-meso-2,6-diaminopimeloyl-D-ala-D-ala => H+ + Three linked disacharide pentapeptide murein units (uncrosslinked, middle of chain) + Undecaprenyl diphosphate | extracellular space | - | WP_011677573.1 | -
MCTP2Aex: Murein crosslinking transpeptidase 1A:(A2pm->D-ala) (periplasm) | Three linked disacharide pentapeptide murein units (uncrosslinked, middle of chain) => 2 D-Alanine + Three disacharide linked murein units (pentapeptide crosslinked tetrapeptide (A2pm->D-ala) tetrapeptide corsslinked tetrapeptide (A2pm->D-ala)) (middle of chain) | extracellular space | - | WP_011677573.1 | -
MDDCP2ex: Murein D,D-carboxypeptidase (murein5px4px4p) (periplasm) | H2O + Three disacharide linked murein units (pentapeptide crosslinked tetrapeptide (A2pm->D-ala) tetrapeptide corsslinked tetrapeptide (A2pm->D-ala)) (middle of chain) => D-Alanine + Three disacharide linked murein units (tetrapeptide crosslinked tetrapeptide (A2pm->D-ala) & tetrapeptide corsslinked tetrapeptide (A2pm->D-ala)) (middle of chain) | extracellular space | 3.4.16.4 | J3U91_RS00480 [WP_002818034_1] | -
UDCPDPex: Undecaprenyl-diphosphatase (periplasm) | H2O + Undecaprenyl diphosphate => H+ + Phosphate + Undecaprenyl phosphate | extracellular space | - | J3U91_RS06110 [WP_002818771_1] or WP_002821475.1 | -
UDCPDP: Undecaprenyl-diphosphatase | H2O + Undecaprenyl diphosphate => H+ + Phosphate + Undecaprenyl phosphate | cytosol | - | J3U91_RS06110 [WP_002818771_1] or WP_002821475.1 | -
UDCPGT: Undecaprenol-phosphate galactosephosphotransferase | 2 H+ + Undecaprenyl phosphate + UDPgalactose => UMP + Undecaprenyl diphosphate galactose | cytosol | - | - | -

Genes: fabZ, J3U91_RS06845, WP_011677771.1, fabF, WP_011677773.1, J3U91_RS07010, WP_011677772.1, WP_011677759.1, WP_002817303.1, galU, glmS, murI, WP_011677573.1, J3U91_RS00480, WP_011677633.1, rfbC, WP_002821726.1, rfbB, WP_011677571.1, WP_032808871.1, WP_011677631.1, WP_011677632.1, WP_002821531.1, WP_079994135.1, J3U91_RS06110, WP_002821475.1, WP_002817701.1, WP_011677797.1